Riboflavin metabolism - Candidatus Nitrosocosmicus oleophilus
KEGG pathway taa00740
Organism: Candidatus Nitrosocosmicus oleophilus (Prokaryotes > Archaea > Nitrososphaerota > Nitrosocosmicus)
The steps and any description are KEGG's general ones. This genome's genes are matched to them by orthology.
Class: Metabolism > Metabolism of cofactors and vitamins

Riboflavin biosynthesis, fungi, GTP => riboflavin/FMN/FAD (module M00911, partly present)
1. GTP => 2,5-Diamino-6-(5-phospho-D-ribosylamino)pyrimidin-4(3H)-one. Reaction R00425. No gene is listed for this step.
2. 2,5-Diamino-6-(5-phospho-D-ribosylamino)pyrimidin-4(3H)-one => 2,5-Diamino-6-(5-phospho-D-ribitylamino)pyrimidin-4(3H)-one. 2,5-Diamino-6-(5-phospho-D-ribosylamino)pyrimidin-4(3H)-one + NADH + H+ <=> 2,5-Diamino-6-(5-phospho-D-ribitylamino)pyrimidin-4(3H)-one + NAD+ (R09375, EC 1.1.1.302). Catalysed by 2,5-diamino-6-(ribosylamino)-4(3H)-pyrimidinone 5'-phosphate reductase: ribD2 (NMY3_03743). Alternatively: 2,5-Diamino-6-(5-phospho-D-ribosylamino)pyrimidin-4(3H)-one + NADPH + H+ <=> 2,5-Diamino-6-(5-phospho-D-ribitylamino)pyrimidin-4(3H)-one + NADP+ (R09376, EC 1.1.1.302). Catalysed by 2,5-diamino-6-(ribosylamino)-4(3H)-pyrimidinone 5'-phosphate reductase: ribD2.
3. 2,5-Diamino-6-(5-phospho-D-ribitylamino)pyrimidin-4(3H)-one => 5-Amino-6-(5'-phospho-D-ribitylamino)uracil. Reaction R09377. No gene is listed for this step.
4. 5-Amino-6-(5'-phospho-D-ribitylamino)uracil => 5-Amino-6-(1-D-ribitylamino)uracil. Reaction R07280. No gene is listed for this step.
5. New starting compound: D-Ribulose 5-phosphate => L-3,4-Dihydroxybutan-2-one 4-phosphate. D-Ribulose 5-phosphate <=> L-3,4-Dihydroxybutan-2-one 4-phosphate + Formate (R07281, EC 4.1.99.12). Catalysed by 3,4-dihydroxy 2-butanone 4-phosphate synthase: ribBA (NMY3_03739).
6. 5-Amino-6-(1-D-ribitylamino)uracil + L-3,4-Dihydroxybutan-2-one 4-phosphate => 6,7-Dimethyl-8-(D-ribityl)lumazine. 5-Amino-6-(1-D-ribitylamino)uracil + L-3,4-Dihydroxybutan-2-one 4-phosphate <=> 6,7-Dimethyl-8-(D-ribityl)lumazine + 2 H2O + Orthophosphate (R04457, EC 2.5.1.78). Catalysed by 6,7-dimethyl-8-ribityllumazine synthase: ribH (NMY3_03740).
7. 6,7-Dimethyl-8-(D-ribityl)lumazine => Riboflavin. 2 6,7-Dimethyl-8-(D-ribityl)lumazine <=> Riboflavin + 5-Amino-6-(1-D-ribitylamino)uracil (R00066, EC 2.5.1.9). Catalysed by riboflavin synthase: ribE (NMY3_03738).
8. Riboflavin => FMN. Reaction R00549. No gene is listed for this step.
9. FMN => FAD. ATP + FMN <=> Diphosphate + FAD (R00161, EC 2.7.7.2). Catalysed by FAD synthetase: tagD_1 (NMY3_02208).

Further reactions
- GTP => 2-Amino-5-formylamino-6-(5-phospho-D-ribosylamino)pyrimidin-4(3H)-one. GTP + 3 H2O <=> 2-Amino-5-formylamino-6-(5-phospho-D-ribosylamino)pyrimidin-4(3H)-one + 2 Orthophosphate (R07306, EC 3.5.4.29). Catalysed by GTP cyclohydrolase IIa: NMY3_03741.
- Riboflavin => FMN. CTP + Riboflavin <=> CDP + FMN (R08574, EC 2.7.1.161). Catalysed by riboflavin kinase, archaea type: NMY3_02209.
- Reduced FMN => Dimethylbenzimidazole. Reduced FMN + Oxygen <=> Dimethylbenzimidazole + D-Erythrose 4-phosphate + H2O (R09083, EC 1.13.11.79). Catalysed by 5,6-dimethylbenzimidazole synthase: bluB_2 (NMY3_02515).
- Dimethylallyl phosphate + Reduced FMN => Prenylated FMNH2. Dimethylallyl phosphate + Reduced FMN <=> Prenylated FMNH2 + Orthophosphate (R11225, EC 2.5.1.129). Catalysed by flavin prenyltransferase: pad1 (NMY3_03325).
- Dimethylallyl diphosphate => Dimethylallyl phosphate. Dimethylallyl diphosphate + H2O <=> Dimethylallyl phosphate + Orthophosphate (R12896, EC 3.6.1.-). Catalysed by ADP-ribose diphosphatase: nudF (NMY3_03717).

Compounds on the reference map, across all species
FAD; GTP; FMN; D-Ribulose 5-phosphate; Dimethylallyl diphosphate; Riboflavin; Ribitol; Reduced riboflavin; 5-Amino-6-(5'-phosphoribosylamino)uracil; 2,5-Diamino-6-(5-phospho-D-ribosylamino)pyrimidin-4(3H)-one; FADH2; Prenol; Lumichrome; Reduced FMN; Dimethylbenzimidazole; 6,7-Dimethyl-8-(D-ribityl)lumazine; 5-Amino-6-(5'-phospho-D-ribitylamino)uracil; 5-Amino-6-(1-D-ribitylamino)uracil; 7-Hydroxy-6-methyl-8-ribityllumazine; L-3,4-Dihydroxybutan-2-one 4-phosphate; 2-Amino-5-formylamino-6-(5-phospho-D-ribosylamino)pyrimidin-4(3H)-one; 2,5-Diamino-6-(5-phospho-D-ribitylamino)pyrimidin-4(3H)-one; Dimethylallyl phosphate; Prenylated FMNH2

Related pathways
- Pentose phosphate pathway; Purine metabolism; Porphyrin metabolism; Terpenoid backbone biosynthesis
